Glycerol degradation via glycerol kinase pathway in Cognatiyoonia sediminum

Class: Polyol metabolism. Proteins placed by automatic annotation (unreviewed entries).

Sub-pathway: sn-glycerol 3-phosphate from glycerol
Step 1 of 1: glycerol kinase (EC 2.7.1.30). Genes: glpK (SAMN05444003_0836, A0A1M5MHV0)
  glycerol + ATP = sn-glycerol 3-phosphate + ADP + H(+) [RHEA:21644]
